S-adenosyl-L-methionine biosynthesis in Pseudomonas endophytica

Class: Amino-acid biosynthesis. Proteins placed by automatic annotation (unreviewed entries).

Sub-pathway: S-adenosyl-L-methionine from L-methionine
Step 1 of 1: methionine adenosyltransferase (EC 2.5.1.6). Genes: metK (AQS70_08135, A0A0Q1CH91)
  L-methionine + ATP + H2O = S-adenosyl-L-methionine + phosphate + diphosphate [RHEA:21080]
